Organism: Aegilops tauschii
Source: MapMan bin assignment (PLAZA 5.0)

Genes assigned to this bin (2):
- AET4Gv20733600
- AET7Gv20321800

MapMan bin: Coenzyme metabolism > phylloquinone biosynthesis > 1,4-dihydroxy-2-naphtoate-phytyltransferase (MenA/ABC4)
Identifier: 7.14.7
Parent bin: Coenzyme metabolism > phylloquinone biosynthesis
